Organism: Aegilops tauschii
Source: MapMan bin assignment (PLAZA 5.0)

Genes assigned to this bin (1):
- AET7Gv20787200

MapMan bin: Protein biosynthesis > ribosome biogenesis > large ribosomal subunit (LSU) > LSU proteome > component RPP1
Identifier: 17.1.2.1.46
Parent bin: Protein biosynthesis > ribosome biogenesis > large ribosomal subunit (LSU) > LSU proteome
